# Riboflavin metabolism - Wolbachia endosymbiont of Aedes albopictus
KEGG pathway weq00740
Organism: Wolbachia endosymbiont of Aedes albopictus (Prokaryotes > Bacteria > Alphaproteobacteria > Wolbachia)
Projected from a reference pathway through KEGG orthologs, so not all of it need apply to this organism.
Class: Metabolism > Metabolism of cofactors and vitamins

## Riboflavin biosynthesis, plants and bacteria, GTP => riboflavin/FMN/FAD (module M00125, partly present)
1. GTP => 2,5-Diamino-6-(5-phospho-D-ribosylamino)pyrimidin-4(3H)-one. GTP + 4 H2O <=> Formate + 2,5-Diamino-6-(5-phospho-D-ribosylamino)pyrimidin-4(3H)-one + 2 Orthophosphate (R00425, EC 3.5.4.25). Catalysed by GTP cyclohydrolase II: NHG98_00020.
2. 2,5-Diamino-6-(5-phospho-D-ribosylamino)pyrimidin-4(3H)-one => 5-Amino-6-(5'-phosphoribosylamino)uracil. 2,5-Diamino-6-(5-phospho-D-ribosylamino)pyrimidin-4(3H)-one + H2O <=> 5-Amino-6-(5'-phosphoribosylamino)uracil + Ammonia (R03459, EC 3.5.4.26). Catalysed by diaminohydroxyphosphoribosylaminopyrimidine deaminase / 5-amino-6-(5-phosphoribosylamino)uracil reductase: ribD (NHG98_01015).
3. 5-Amino-6-(5'-phosphoribosylamino)uracil => 5-Amino-6-(5'-phospho-D-ribitylamino)uracil. 5-Amino-6-(5'-phospho-D-ribitylamino)uracil + NADP+ <=> 5-Amino-6-(5'-phosphoribosylamino)uracil + NADPH + H+ (R03458, EC 1.1.1.193). Catalysed by diaminohydroxyphosphoribosylaminopyrimidine deaminase / 5-amino-6-(5-phosphoribosylamino)uracil reductase: ribD.
4. 5-Amino-6-(5'-phospho-D-ribitylamino)uracil => 5-Amino-6-(1-D-ribitylamino)uracil. Reaction R07280. No gene is listed for this step.
5. New starting compound: D-Ribulose 5-phosphate => L-3,4-Dihydroxybutan-2-one 4-phosphate. D-Ribulose 5-phosphate <=> L-3,4-Dihydroxybutan-2-one 4-phosphate + Formate (R07281, EC 4.1.99.12). Catalysed by 3,4-dihydroxy 2-butanone 4-phosphate synthase: ribB (NHG98_05225).
6. 5-Amino-6-(1-D-ribitylamino)uracil + L-3,4-Dihydroxybutan-2-one 4-phosphate => 6,7-Dimethyl-8-(D-ribityl)lumazine. 5-Amino-6-(1-D-ribitylamino)uracil + L-3,4-Dihydroxybutan-2-one 4-phosphate <=> 6,7-Dimethyl-8-(D-ribityl)lumazine + 2 H2O + Orthophosphate (R04457, EC 2.5.1.78). Catalysed by 6,7-dimethyl-8-ribityllumazine synthase: NHG98_04595.
7. 6,7-Dimethyl-8-(D-ribityl)lumazine => Riboflavin. 2 6,7-Dimethyl-8-(D-ribityl)lumazine <=> Riboflavin + 5-Amino-6-(1-D-ribitylamino)uracil (R00066, EC 2.5.1.9). Catalysed by riboflavin synthase: NHG98_01665.
8. Riboflavin => FMN. ATP + Riboflavin <=> ADP + FMN (R00549, EC 2.7.1.26). Catalysed by riboflavin kinase / FMN adenylyltransferase: ribF (NHG98_02825).
9. FMN => FAD. ATP + FMN <=> Diphosphate + FAD (R00161, EC 2.7.7.2). Catalysed by riboflavin kinase / FMN adenylyltransferase: ribF.

## Further reactions
  Dimethylallyl phosphate + Reduced FMN => Prenylated FMNH2. Dimethylallyl phosphate + Reduced FMN <=> Prenylated FMNH2 + Orthophosphate (R11225, EC 2.5.1.129). Catalysed by flavin prenyltransferase: NHG98_06155.
